# Protein modification > targeting peptide maturation > endomembrane system > SPC endoplasmic signal peptidase complex > component SPCs1

Organism: Petunia axillaris
Source: MapMan bin assignment (PLAZA 5.0)

Genes assigned to this bin (1):
- Peaxi162Scf00128g01124

Identifier: 18.11.1.1.2
Parent bin: Protein modification > targeting peptide maturation > endomembrane system > SPC endoplasmic signal peptidase complex
